LOC105043288 targets (part 6 of 6)
Elaeis guineensis, PlantRegMap

Product: MADS-box transcription factor 50
Method: promoter scan with the factor's binding motif, no further support

Genes with the motif in their promoter, continued:
LOC105036787, LOC105052358, LOC105036740, LOC105033208, LOC105038786, LOC105053034, LOC105048849, LOC105032978, LOC105045195, LOC105050878, LOC105050177, LOC105042456, LOC105034846, LOC105032080, LOC105040919, LOC105054755, LOC105051448, LOC105044056, LOC105060003, LOC105051083, LOC105044100, LOC105032548, LOC105056422, LOC105056327, LOC105040026,
LOC105046692, LOC105043536, LOC105045383, LOC105060490, LOC105039414, LOC105038932, LOC105047967, LOC105038980, LOC105041435, LOC105033297, LOC105044148, LOC105036908, LOC105055093, LOC105053621, LOC105051099, LOC105057356, LOC105045677, LOC105047346, LOC105053716, LOC105044313, LOC105041498, LOC105039181, LOC105049014, LOC105060593, LOC105033948,
LOC105046201, LOC105045609, LOC105046674, LOC105057665, LOC105061506, LOC105048804, LOC105049213, LOC105056782, LOC105032851, LOC105043568, LOC105047522, LOC105057965, LOC105052046, LOC105054126, LOC105051031, LOC105053131, LOC105053374, LOC105038637, LOC105041396, LOC105047766, LOC105041071, LOC105032783, LOC105052974, LOC105051041, LOC105035738,
LOC105041481, LOC105037637, LOC105056334, LOC105032463, LOC105047617, LOC105042654, LOC105050927, LOC105056411, LOC105053449, LOC105061498, LOC105055653, LOC105061037, LOC105033320, LOC105056563, LOC105052460, LOC105040331, LOC105053166, LOC105044539, LOC105052871, LOC105047681, LOC105058245, LOC105049782, LOC105035660, LOC105056855, LOC105054556,
LOC105045932, LOC105045350, LOC105049332, LOC105049919, LOC105058114, LOC105038197, LOC105050741, LOC105049392, LOC105032652, LOC105032059, LOC105046448, LOC105054563, LOC105045999, LOC105055843, LOC105046785, LOC105046511, LOC105042433, LOC105050746, LOC105045051, LOC105046090, LOC105058434, LOC105043727, LOC105034613, LOC105052624, LOC105057127,
LOC105047898, LOC105047319, LOC105039728, LOC105033525, LOC105034776, LOC105058787, LOC105045351, LOC105050309, LOC105049982, LOC105048139, LOC105038940, LOC105039321, LOC105058524, LOC105038500, LOC105050055, LOC105037844, LOC105048080, LOC105048808, LOC105035965, LOC105045967, LOC105041384, LOC105045869, LOC105033618, LOC105044495, LOC105056860,
LOC105060018, TRNAT-UGU, LOC105035234, LOC105058202, LOC105035908, LOC105051224, LOC105060335, LOC105059933, LOC105033249, LOC105036875, LOC105052744, LOC105038721, LOC105050187, LOC105060968, LOC105047033, LOC105049287, LOC105034373, LOC105055157, LOC105041736, LOC105055910, LOC105060502, LOC105039035, LOC105039471, LOC105050034, LOC105060348,
LOC105052683, LOC105045489, LOC105050438, LOC105038407, LOC105048740, LOC105047720, LOC105045017, LOC105044739, LOC105060716, LOC105052136, LOC105041445, LOC105055057, LOC105055071, LOC105042464, LOC105047141, LOC105041521, LOC105037147, LOC105050983, LOC105053809, LOC105041096, LOC105033721, LOC105043497, LOC105051532, LOC105039701, LOC105035778,
LOC105043259, LOC105054488, LOC105033443, LOC105039700, LOC105061386, LOC105054028, LOC105052763, LOC105055895, LOC105046137, LOC105054965, LOC105041604, LOC105051219, LOC105051824, LOC105047292, LOC105050329, LOC105053932, LOC105041684, LOC105035371, LOC105044810, LOC105055150, LOC105033241, LOC105058937, LOC105053885, LOC105039139, LOC105048460,
LOC105038182, LOC105059579, LOC105055187, LOC105035834, LOC105034596, LOC105038699, LOC105057745, LOC105044276, LOC105051414, LOC105042595, LOC105033585, LOC105038926, LOC105053723, LOC105042158, LOC105054942, LOC105055688, LOC105037605, LOC105034055, LOC105036694, LOC105039080, LOC105054296, LOC105059309, LOC105032343, LOC105048228, LOC105039647,
LOC105052562, LOC105050461, LOC105042145, LOC105039284, LOC105049166, LOC105034906, LOC105039082, LOC105052729, LOC105039802, LOC105056635, LOC105048962, LOC105056149, LOC105054183, LOC105052479, LOC105054006, LOC105058899, LOC105058219, LOC105033270, LOC105051314, LOC105035300, LOC105058055, LOC105049016, LOC105044803, LOC105033277, LOC105040106,
LOC105035758, LOC105034895, LOC105038412, LOC105049955, LOC105055502, LOC105058828, LOC105045392, LOC105059119, LOC105034185, LOC105058511, LOC105061293, LOC105036315, LOC105051146, LOC105052255, LOC105046257, LOC105037760, LOC105033271, LOC105056545, LOC105060391, LOC105033203, LOC105047420, LOC105059734, LOC105048210, LOC105050481, LOC105059922,
LOC105047828, LOC105054888, LOC105060093, LOC105055780, LOC105037217, LOC105041079, LOC105035264, LOC105059909, LOC105035463, LOC105036218, LOC105052852, LOC105037774, LOC105034682, LOC105032967, LOC105042826, LOC105051804, LOC105039964, LOC105059751, LOC105039282, LOC105055929, LOC105033903, LOC105055999, LOC105053562, LOC105042445, LOC105035811,
LOC105058255, LOC105033772, LOC105047079, LOC105040511, LOC105050482, LOC105046422, LOC105050537, LOC105045877, LOC105042970, LOC105053542, LOC105040066, LOC105049611, LOC105046311, LOC105061261, LOC105043737, LOC105035641, LOC105038294, LOC105039800, LOC105048388, LOC105034943, LOC105042879, LOC105040805, LOC105046159, LOC105044911, LOC105040364,
LOC105060039, LOC105046433, LOC105052761, LOC105054758, LOC105040957, LOC105052450, LOC105058649, LOC105033325, LOC105046878, LOC105038564, LOC105044528, LOC105056713, LOC105056733, LOC105042959, LOC105041823, LOC105047677, LOC105048965, LOC105035430, LOC105040362, LOC105042216, LOC105044720, LOC105056184, LOC105052547, LOC105042699, LOC105060249,
LOC105048131, LOC105050045, LOC105058947, LOC105034602, LOC105052385, LOC105037263, LOC105056172, LOC105059601, LOC105055494, LOC105043084, LOC105058858, LOC105038825, LOC105034329, LOC105032458, LOC105060523, LOC105047804, LOC105037914, LOC105044280, LOC105060234, LOC105044510, LOC105042578, TRNAS-CGA, LOC105055246, LOC105059878, LOC105039081,
LOC105057818, LOC105050764, LOC105036474, LOC105049952, LOC105053670, LOC105061395, LOC105038309, LOC105046091, LOC105061531, LOC105044697, LOC105035140, LOC105053044, LOC105055484, LOC105059360, LOC105039056, LOC105035161, LOC105034168, LOC105049021, LOC105047476, LOC105042021, LOC105053133, LOC105046688, LOC105048058, LOC105046116, LOC105054618,
LOC105034588, LOC105039830, LOC105033793, LOC105040646, LOC105059998, LOC105032349, LOC105050532, LOC105044305, LOC105041328, LOC105045476, LOC105044253, LOC105034790, LOC105050069, LOC105046437, LOC105035392, LOC105055926, LOC105032274, LOC105038202, LOC105049665, LOC105052436, LOC105052481, LOC105052672, LOC105052430, LOC105054142, LOC105048301,
LOC105051509, LOC105043334, LOC105032543, LOC105055672, LOC105033333, LOC105060356, LOC105044226, LOC105055174, LOC105056373, LOC105055215, LOC105050510, LOC105040447, LOC105041398, LOC105038951, LOC105044233, LOC105044293, LOC105061142, LOC105036095, LOC105040560, LOC105047153, LOC105032508, LOC105034584, LOC105058351, LOC105053330, LOC105044583,
LOC105056656, LOC105060098, LOC105059200, LOC105049255, LOC105037449, LOC105034410, LOC105047283, TRNAH-GUG, LOC105052511, LOC105058213, LOC105041413, LOC105049545, LOC105041192, LOC105040988, LOC105044992, LOC105040405, LOC105052930, LOC105048339, LOC105059321, LOC105037983, LOC105059063, LOC105051621, LOC105056024, LOC105034990, LOC105046953,
LOC105035831, LOC105041473, LOC105036003, LOC105053132, LOC105054712, LOC105033747, LOC105061008, LOC105052241, LOC105048854, LOC105041569, LOC105046749, LOC105044908, LOC105035157, LOC105058593, LOC105052616, LOC105043974, LOC105041841, LOC105056561, LOC105035181, LOC105049462, LOC105046532, LOC105051987, LOC105050321, LOC105055625, LOC105046650,
LOC105042414, LOC105044639, LOC105032278, LOC105037020, LOC105043648, LOC105046962, LOC105039777, LOC105035795, LOC105043502, LOC105036599, LOC105054671, LOC105055861, LOC105034116, LOC105059500, LOC105032612, LOC105044796, LOC105056969, LOC105049373, LOC105047625, LOC105043040, LOC105048516, LOC105050572, LOC105058368, LOC105043256, LOC105047805,
LOC105046533, LOC105052946, LOC105042408, LOC105046678, LOC105052377, LOC105037214, LOC105047061, LOC105046926, LOC105034938, LOC105061201, LOC105056028, LOC105049813, LOC105054571, LOC105032485, LOC105047199, LOC105047514, LOC105052650, LOC105042808, LOC105048100, LOC105036675, LOC105040401, ndhB, LOC105058777, LOC105040044, LOC105053623,
LOC105041744, psbK, LOC105038738, LOC105033979, LOC105055148, LOC105057859, LOC105059702, LOC105039837, LOC105054416, LOC105051819, LOC105044260, LOC105053281, LOC105038651, LOC105040409, LOC105037268, LOC105048136, LOC105060149, LOC105047411, LOC105061423, LOC105052610, LOC105040831, LOC105060711, LOC105039397, LOC105055016, LOC105059951,
LOC105056325, LOC105043503, LOC105045854, LOC105046922, LOC105036029, LOC105036300, LOC105045894, LOC105045054, LOC105060741, LOC105060910, LOC105050767, LOC105058993, LOC105039828, LOC105050839, LOC105057237, LOC105046567, LOC105038910, LOC105036679, LOC105043641, LOC105055349, LOC105059151, LOC105032984, TRNAL-CAA, LOC105044154, LOC105043823,
LOC105045675, LOC105049728, LOC105039015, LOC105061359, LOC105037328, LOC105045464, LOC105035648, LOC105060982, LOC105059539, LOC105036640, LOC105050707, LOC105035425, LOC105039984, LOC105058697, atpA, LOC105043647, LOC105053025, LOC105034900, LOC105055120, LOC105034336, LOC105041093, rbcL, LOC105042769, LOC105054212, LOC105045229,
LOC105056038, LOC105060754, LOC105044617, LOC105046469, LOC105042439, LOC105039143, LOC105036687, LOC105051060, LOC105035297, LOC105034296, LOC105043053, LOC105041584, LOC105057462, LOC105039753, LOC105056866, LOC105051901, LOC105046634, LOC105049519, LOC105032101, LOC105037514, LOC105054922, LOC105043748, LOC105042696, LOC105052062, LOC105043507,
LOC105038377, LOC105056691, LOC105040268, LOC105036208, LOC105043596, LOC105043962, LOC105042844, LOC105035675, LOC105055635, LOC105042775, LOC105038730, LOC105043230, LOC105033458, LOC105032642, LOC105059789, LOC105041047, LOC105061251, LOC105046369, LOC105043366, LOC105053246, LOC105057901, LOC105043275, LOC105053487, LOC105035393, LOC105032584,
LOC105056896, LOC105059897, LOC105059530, LOC105033773, LOC105038676, LOC105046973, LOC105034019, LOC105038704, LOC105060959, LOC105047831, LOC105035789, LOC105045541, LOC105042527, LOC105054036, LOC105054754, LOC105045780, LOC105033899, LOC105042313, LOC105054490, LOC105033357, LOC105054440, LOC105032238, LOC105036191, LOC105059978, LOC105042147,
LOC105032567, LOC105049733, LOC105060835, LOC105049399, LOC105040305, LOC105039090, LOC105036742, LOC105052842, LOC105060392, LOC105045137, LOC105056462, LOC105050677, LOC105039458, LOC105034647, LOC105052637, LOC105047282, LOC105046974, LOC105060209, LOC105045110, LOC105043151, LOC105035940, LOC105058088, LOC105055199, LOC105048737, LOC105041407,
LOC105043854, LOC105036426, LOC105034487, LOC105052607, LOC105041730, LOC105038831, LOC105036857, LOC105034592, LOC105059695, LOC105049708, LOC105035870, LOC105053836, LOC105045053, LOC105052087, LOC105049904, LOC105036735, LOC105047535, LOC105040840, LOC105043932, LOC105053602, LOC105038990, LOC105033033, LOC105032425, LOC105058034, LOC105043687,
LOC105061034, LOC105052499, LOC105049646, LOC105053685, LOC105046997, LOC105047379, LOC105051449, LOC105048658, LOC105038804, LOC105058224, LOC105056517, LOC105056836, LOC105040113, LOC105043588, LOC105033871, LOC105057139, LOC105035864, LOC105058377, LOC105045132, LOC105047243, LOC105043239, LOC105040001, LOC105057883, LOC105048693, LOC105054916,
LOC105045346, LOC105060596, LOC105050404, LOC105034919, LOC105034387, LOC105039393, LOC105058766, LOC105058587, LOC105044269, LOC105035432, LOC105051542, LOC105058469, LOC105051377, LOC105039541, LOC105046418, LOC105057751, LOC105049198, LOC105058176, LOC105060974, LOC105045739, LOC105048702, LOC105038696, LOC105040616, LOC105061056, LOC105057555,
LOC105055032, LOC105031990, LOC105049259, LOC105044336, LOC105043835, LOC105058313, LOC105052030, LOC105051113, LOC105058170, LOC105046106, LOC105049344, TRNAS-GCU, LOC105042398, LOC105049112, LOC105057759, LOC105058893, LOC105038188, LOC105039711, LOC105048669, LOC105051516, LOC105038871, LOC105042765, LOC105059054, LOC105035121, LOC105047814,
LOC105050683, LOC105052756, LOC105048540, LOC105058325, LOC105050733, LOC105050596, LOC105049199, LOC105060678, LOC105037937, LOC105035775, LOC105058305, LOC105035893, LOC105044988, LOC105042912, LOC105044049, LOC105059900, LOC105054454, LOC105059505, LOC105058404, LOC105041370, LOC105050553, LOC105049113, LOC105045207, LOC105051038, LOC105044714,
LOC105044474, LOC105045025, LOC105044600, LOC105052654, LOC105048512, LOC105039383, LOC105038817, LOC105041600, LOC105039707, LOC105051739, LOC105051548, LOC105054221, LOC105050744, LOC105058038, LOC105060905, LOC105053182, LOC105036188, LOC105059201, LOC105057383, LOC105040131, LOC105053489, LOC105050225, LOC105055905, LOC105042196, LOC105051431,
LOC105046488, LOC105037990, LOC105039556, LOC105056427, LOC105060377, LOC105035345, LOC105047347, LOC105051317, LOC105038995, LOC105050611, LOC105049396, LOC105058004, LOC105046514, LOC105048674, LOC105049509, LOC105034188, LOC105043916, LOC105047914, LOC105033816, LOC105043244, LOC105035317, LOC105059314, LOC105048441, LOC105058650, LOC105045760,
LOC105044591, LOC105035367, LOC105035290, LOC105037318, LOC105034652, LOC105045502, LOC105059242, LOC105053158, LOC105052671, LOC105057270, LOC105056568, LOC105035273, LOC105047482, LOC105046948, LOC105056056, LOC105037151, LOC105059518, LOC105036190, LOC105040916, LOC105059317, LOC105056869, LOC105039823, LOC105035730, LOC105039682, LOC105033746,
LOC105032434, LOC105036955, LOC105034621, LOC105055213, LOC105061220, LOC105043416, LOC105057100, LOC105048353, LOC105039822, LOC105035361, LOC105046941, LOC105061565, LOC105043890, LOC105056438, LOC105052439, LOC105035208, LOC105052966, LOC105041309, LOC105037686, LOC105034306, LOC105052794, LOC105039788, LOC105060368, LOC105031943, LOC105058585,
LOC105047691, LOC105036319, LOC105047748, LOC105056083, LOC105047546, LOC105061258, LOC105032088, LOC105052865, LOC105050484, LOC105060888, LOC105036246, LOC105039653, LOC105046676, LOC105051924, LOC105050672, LOC105045568, LOC105038555, LOC105045201, LOC105041013, LOC105053259, LOC105060927, LOC105032094, LOC105038527, LOC105043428, LOC105054258,
LOC105031976, LOC105036979, LOC105057425, LOC105035313, LOC105032026, LOC105059475, LOC105031982, LOC105050319, LOC105059938, LOC105060180, LOC105055130, LOC105059117, LOC105056957, rps19, LOC105043959, LOC105058275, LOC105032686, LOC105058631, LOC105055437, LOC105046842, LOC105057156, LOC105045086, LOC105035612, LOC105049970, LOC105037179,
LOC105060865, LOC105038840, LOC105053141, LOC105060528, LOC105054487, LOC105052409, LOC105034370, LOC105055041, LOC105045837, LOC105049905, LOC105060189, LOC105058557, LOC105052198, LOC105040212, LOC105043721, LOC105033264, LOC105047822, LOC105049331, LOC105042809, LOC105056333, LOC105035467, LOC105055433, LOC105052220, LOC105055524, LOC105052209,
TRNAA-UGC, LOC105059045, LOC105059721, LOC105054260, LOC105040539, LOC105061114, LOC105059224, LOC105045836, LOC105048839, LOC105045228, LOC105032753, LOC105057262, LOC105048384, LOC105050138, LOC105052680, LOC105049626, LOC105055554, LOC105054984, LOC105035684, LOC105054408, LOC105054299, LOC105038923, LOC105052402, LOC105057404, LOC105056318,
LOC105060681, LOC105034424, LOC105049092, LOC105053333, LOC105058874, LOC105043410, LOC105052934, LOC105055050, LOC105056780, LOC105035751, LOC105060718, LOC105044405, LOC105039459, LOC105047308, LOC105045918, LOC105049400, LOC105043516, LOC105059640, LOC105038815, LOC105049983, LOC105056897, LOC105041774, LOC105053149, LOC105036904, LOC105047920,
LOC105051918, LOC105041787, LOC105031955, LOC105044486, LOC105050217, LOC105058130, LOC105060532, LOC105039618, LOC105046424, LOC105058915, LOC105052207, LOC105048528, LOC105052530, LOC105042944, LOC105043743, LOC105052596, LOC105055178, LOC105051504, LOC105035052, LOC105037287, LOC105037326, LOC105037454, LOC105038918, LOC105043735, LOC105047436,
LOC105039211, LOC105033478, LOC105033781, LOC105044888, LOC105060022, LOC105032541, LOC105054316, LOC105050642, LOC105052124, LOC105052706, LOC105046884, LOC105045907, LOC105042455, LOC105052035, LOC105039079, LOC105038252, LOC105034198, LOC105045495, LOC105050959, LOC105045938, LOC105060571, LOC105061110, LOC105040162, LOC105053770, LOC105047313,
LOC105034361, LOC105032696, LOC105055982, LOC105041902, LOC105056784, LOC105041007, LOC105034253, LOC105061084, LOC105034907, LOC105045446, LOC105047457, LOC105050829, LOC105040939, LOC105034660, LOC105060170, LOC105058700, LOC105034840, TRNAT-CGU, LOC105054881, LOC105061199, LOC105039269, LOC105053213, LOC105061306, LOC105058773, LOC105054521,
LOC105039872, LOC105043456, LOC105038711, LOC105056412, LOC105054154, LOC105034147, LOC105037440, LOC105037714, LOC105053442, LOC105056542, LOC105057426, LOC105059274, LOC105053584, LOC105035059, LOC105041406, LOC105038788, LOC105047993, LOC105042071, LOC105060661, LOC105059278, LOC105051521, LOC105051104, LOC105032556, LOC105036706, LOC105049183,
LOC105041916, LOC105051951, LOC105060662, LOC105036653, LOC105056179, LOC105054897, LOC105045701, LOC105044985, LOC105038401, LOC105035985, LOC105039427, LOC105056732, LOC105053549, LOC105037161, LOC105031946, LOC105051267, LOC105045818, LOC105061126, LOC105057521, LOC105043600, LOC105043838, LOC105045986, LOC105051642, LOC105045362, LOC105046623,
LOC105040348, LOC105040455, LOC105043623, LOC105054525, LOC105037890, LOC105051850, LOC105057189, LOC105054015, LOC105050498, LOC105041940, LOC105055497, LOC105038426, LOC105047479, LOC105042438, LOC105057832, LOC105048575, LOC105041755, LOC105059197, LOC105050863, LOC105056367, LOC105033260, LOC105032272, LOC105040636, LOC105041248, LOC105038860,
LOC105034427, LOC105034002, LOC105059644, LOC105052314, LOC105043945, LOC105040756, LOC105053572, LOC105034433, LOC105046881, LOC105060957, LOC105047010, LOC105056950, LOC105040629, LOC105055886, LOC105046573, LOC105058072, LOC105036173, LOC105045988, LOC105050402, LOC105048821, LOC105059651, LOC105047696, LOC105045819, LOC105038609, LOC105057715,
LOC105046715, LOC105040306, LOC105051388, LOC105044373, LOC105034672, LOC105035292, LOC105032845, LOC105048653, LOC105048012, LOC105036462, LOC105052507, LOC105055294, LOC105032174, LOC105034456, LOC105054517, LOC105037780, LOC105047229, LOC105048589, LOC105036128, LOC105046736, LOC105041415, LOC105048751, LOC105046616, LOC105038414, LOC105056547,
LOC105041150, LOC105058549, LOC105048635, LOC105049936, LOC105041161, LOC105036996, LOC105038257, LOC105061567, LOC105041912, LOC105052297, LOC105032730, LOC105046074, LOC105049066, LOC105038138, LOC105036448, LOC105045561, LOC105054947, LOC105051026, LOC105036012, LOC105045102, LOC105040655, LOC105060991, LOC105061420, LOC105047575, LOC105046595,
LOC105057291, LOC105041665, LOC105038308, LOC105061176, LOC105044286, LOC105049425, LOC105058379, LOC105039596, LOC105059064, LOC105047432, LOC105056264, LOC105056319, LOC105057071, LOC105033049, LOC105058520, LOC105053035, LOC105034310, LOC105043241, LOC105047859, LOC105040104, LOC105040901, LOC105044025, LOC105040089, LOC105057700, LOC105061318,
LOC105037260, LOC105055405, LOC105047389, LOC105041387, LOC105047092, LOC105046428, LOC105041296, LOC105043398, LOC105058713, LOC105057137, LOC105057327, LOC105056540, LOC105042954, LOC105049265, LOC105036216, LOC105055127, LOC105034059, LOC105043919, LOC105036571, LOC105045353, LOC105060812, LOC105034175, LOC105035407, LOC105045654, LOC105060719,
LOC105054186, LOC105034974, LOC105041460, LOC105040432, LOC105036121, LOC105035538, LOC105044892, LOC105037683, LOC105046410, LOC105058065, LOC105054724, LOC105056573, LOC105056674, LOC105057007, LOC105033327, LOC105061039, LOC105054085, LOC105041218, psbB, LOC105049450, LOC105051757, LOC105051406, LOC105033850, LOC105033462, LOC105044897,
LOC105049487, LOC105036516, LOC105053669, LOC105040034, LOC105060565, LOC105052204, LOC105035877, LOC105040870, LOC105048498, LOC105041747, LOC105057476, LOC105059693, LOC105042543, LOC105049833, LOC105047446, LOC105042863, LOC105043627, LOC105048584, LOC105045674, LOC105044130, LOC105040060, LOC105055797, LOC105048292, LOC105052651, LOC105034909,
LOC105054313, LOC105038647, LOC105037672, LOC105058995, LOC105059285, LOC105051483, LOC105059272, LOC105060327, LOC105039038, LOC105051302, LOC105060099, LOC105051462, LOC105046192, LOC105041562, LOC105058278, LOC105050725, LOC105060518, LOC105042729, LOC105033456, LOC105036241, LOC105054144, LOC105039345, LOC105056076, LOC105055027, LOC105041389,
LOC105038981, LOC105043445, LOC105047250, LOC105055128, LOC105032301, LOC105047730, LOC105058707, LOC105045564, LOC105040951, LOC105047922, LOC105048789, LOC105048913, LOC105055831, LOC105059639, LOC105042650, LOC105058732, LOC105051815, LOC105042276, LOC105058430, LOC105049897, LOC105049460, LOC105041531, LOC105035034, LOC105039997, LOC105057000,
LOC105051890, LOC105032703, LOC105043589, LOC105037987, LOC105052053, LOC105037322, LOC105041244, LOC105039542, LOC105036094, LOC105033607, LOC105035100, LOC105037324, LOC105060419, LOC105061437, LOC105057263, LOC105034963, LOC105049809, LOC105047390, LOC105048026, LOC105039811, LOC105055939, LOC105035296, LOC105047925, LOC105038422, LOC105043459,
LOC105048470, LOC105044426, LOC105053169, LOC105039110, LOC105042836, LOC105059037, LOC105051305, LOC105059924, LOC105040420, LOC105060950, LOC105055902, LOC105057067, LOC105042615, LOC105032899, LOC105046894, LOC105059851, LOC105048477, LOC105044919, LOC105034996, LOC105055810, LOC105034836, LOC105050639, LOC105036157, LOC105058667, LOC105045189,
LOC105061550, LOC105041877, LOC105056482, LOC105060829, LOC105033116, LOC105059296, LOC105053806, LOC105042668, LOC105045831, LOC105037511, LOC105050519, LOC105041550, LOC105035958, LOC105032368, LOC105032412, LOC105049821, LOC105049979, LOC105033110, LOC105049880, LOC105033680, LOC105038198, LOC105042497, LOC105034170, LOC105048423, LOC105045800,
LOC105039781, LOC105056259, LOC105057340, LOC105043464, LOC105045574, LOC105054808, LOC105041436, LOC105058523, LOC105051893, LOC105060669, LOC105053379, LOC105060808, LOC105048752, LOC105052038, LOC105052851, LOC105039683, LOC105060863, LOC105061324, LOC105032682, LOC105050614, LOC105041881, LOC105051216, LOC105051958, LOC105037304, LOC105053817,
LOC105057480, LOC105037596, LOC105035089, LOC105055162, LOC105059659, LOC105054293, LOC105058113, LOC105052533, LOC105042985, LOC105037622, LOC105061127, LOC105037272, LOC105055073, LOC105055279, LOC105053062, LOC105044230, LOC105056229, LOC105052331, LOC105055916, LOC105055087, LOC105042596, LOC105054542, LOC105047960, LOC105034072, LOC105039621,
LOC105048216, LOC105060264, LOC105059666, LOC105036387, LOC105033744, LOC105036708, LOC105054616, LOC105032684, LOC105040506, LOC105033625, LOC105052093, LOC105038194, LOC105032532, LOC105041696, LOC105042012, LOC105053713, LOC105042051, LOC105053242, LOC105052328, LOC105051663, LOC105032363, LOC105032995, LOC105039229, LOC105042495, LOC105046163,
LOC105043996, LOC105059564, LOC105038975, LOC105048960, LOC105034905, LOC105039242, LOC105043404, LOC105035314, LOC105041116, LOC105044391, LOC105055591, LOC105057602, LOC105034112, LOC105046102, LOC105041731, LOC105045581, LOC105035286, LOC105038650, LOC105059338, LOC105055444, LOC105059597, LOC105056292, LOC105045691, LOC105059195, LOC105060158,
LOC105032068, LOC105039350, LOC105054136, LOC105041828, LOC105043276, LOC105047700, LOC105033986, LOC105037035, LOC105032435, LOC105053134, LOC105060989, LOC105044596, LOC105046490, LOC105039482, LOC105060397, LOC105046954, LOC105056980, LOC105039626, LOC105036221, LOC105048436, LOC105034862, LOC105035025, LOC105035493, LOC105050669, LOC105045283,
LOC105053633, LOC105041262, LOC105060723, LOC105031985, LOC105049270, LOC105058802, LOC105034782, LOC105049628, LOC105047647, LOC105038632, LOC105053667, LOC105054188, LOC105043808, LOC105039275, LOC105036446, LOC105043910, LOC105049386, LOC105044724, LOC105060671, LOC105057233, LOC105054226, LOC105036842, LOC105046436, LOC105051465, LOC105048862,
LOC105051911, LOC105045444, LOC105056116, LOC105037543, LOC105034622, LOC105033186, LOC105049629, LOC105049336, LOC105038595, LOC105057073, LOC105033630, LOC105039150, LOC105056006, LOC105060367, LOC105033490, LOC105046720, LOC105057789, LOC105054669, LOC105034234, LOC105046272, LOC105044460, LOC105033112, LOC105055329, LOC105042705, LOC105040517,
LOC105032757, LOC105057094, LOC105040890, LOC105058218, LOC105058167, LOC105051237, LOC105051079, LOC105040168, LOC105050736, LOC105054239, LOC105041970, LOC105038170, LOC105035979, LOC105047355, LOC105048173, LOC105061536, LOC105052245, LOC105037068, LOC105048651, LOC105045146, LOC105042908, TRNAR-UCG, LOC105045827, LOC105046779, LOC105058413,
LOC105053956, LOC105046059, LOC105037100, LOC105043455, LOC105059365, LOC105046372, LOC105053561, LOC105059889, LOC105038762, LOC105045057, LOC105035380, LOC105049096, LOC105049061, LOC105052120, TRNAL-UAG, LOC105058966, LOC105041113, LOC105035402, LOC105032986, LOC105041694, LOC105045309, LOC105057912, LOC105038740, LOC105052017, LOC105044054,
LOC105060004, LOC105049932, LOC105043754, LOC105051109, LOC105039021, LOC105056602, LOC105038705, LOC105041861, LOC105037682, LOC105053599, LOC105060218, LOC105041566, LOC105060062, LOC105032021, LOC105061098, LOC105039112, LOC105060727, LOC105057070, LOC105053361, LOC105035607, LOC105058107, LOC105033330, LOC105047477, LOC105042493, LOC105037087,
LOC105039468, LOC105040548, LOC105038827, LOC105044052, LOC105035794, LOC105061096, LOC105043164, LOC105057042, LOC105045410, LOC105040702, LOC105038885, LOC105049295, LOC105049380, LOC105060052, LOC105045235, LOC105051605, LOC105055068, LOC105045536, LOC105056678, LOC105033894, LOC105048670, LOC105035767, LOC105035856, LOC105041097, LOC105037739,
LOC105060832, LOC105037408, LOC105046833, LOC105041334, LOC105053928, LOC105043041, LOC105059824, LOC105051848, LOC105051442, LOC105038799, LOC105038612, LOC105033246, LOC105043279, LOC105044721, LOC105046054, LOC105057366, LOC105058495, LOC105046176, LOC105048626, LOC105048193, LOC105055677, LOC105050902, LOC105053424, LOC105058150, atpF,
LOC105039852, LOC105045183, LOC105059516, LOC105039257, LOC105053326, LOC105055311, LOC105061276, LOC105033887, LOC105045740, LOC105039702, LOC105050786, LOC105050834, LOC105057477, LOC105036147, LOC105043047, LOC105035485, LOC105049950, LOC105035615, LOC105052159, LOC105055614, LOC105057449, LOC105059755, LOC105040172, LOC105034827, LOC105040009,
LOC105048039, LOC105057088, LOC105032587, LOC105050224, LOC105057179, LOC105036197, LOC105051028, LOC105059964, LOC105054905, LOC105048349, LOC105054075, LOC105049074, LOC105051200, LOC105047030, LOC105045925, LOC105041243, LOC105038514, LOC105038328, LOC105056682, LOC105060272, LOC105058921, LOC105053305, LOC105056106, LOC105049173, LOC105040856,
LOC105039280, LOC105051569, LOC105049060, LOC105053120, LOC105061141, LOC105035303, LOC105039326, LOC105046121, LOC105058423, LOC105036782, LOC105042350, LOC105043699, LOC105032273, LOC105053509, LOC105050210, LOC105051822, LOC105055267, LOC105052381, LOC105045844, LOC105048655, LOC105050036, LOC105038372, LOC105037218, LOC105040394, LOC105049527,
LOC105049448, LOC105051978, LOC105041176, LOC105036182, LOC105037933, LOC105049891, LOC105035591, LOC105061348, LOC105037394, LOC105050294, LOC105058205, LOC105044370, LOC105039996, LOC105061305, LOC105040109, LOC105050960, LOC105046195, LOC105059050, LOC105051131, LOC105051102, LOC105034969, LOC105042004, LOC105056501, LOC105040485, LOC105041261,
LOC105038768, LOC105040697, LOC105053289, LOC105039521, LOC105055650, LOC105045096, LOC105059425, LOC105048457, LOC105052021, LOC105054065, LOC105053467, LOC105034688, LOC105037404, LOC105033668, LOC105048948, LOC105052772, LOC105059544, LOC105036629, LOC105053515, LOC105043880, LOC105041709, LOC105035073, LOC105055765, LOC105059476, LOC105061094,
LOC105055969, LOC105055045, LOC105039722, LOC105045259, LOC105055198, LOC105034956, LOC105034644, LOC105044873, LOC105041078, LOC105048247, LOC105043601, LOC105053981, LOC105048087, LOC105053204, LOC105059110, LOC105060333, LOC105042052, LOC105044132, LOC105054366, LOC105051491, LOC105039930, LOC105039433, LOC105041471, LOC105050812, LOC105047739,
LOC105058319, LOC105035092, LOC105038965, LOC105054753, TRNAK-CUU, LOC105060188, LOC105033674, LOC105058701, LOC105049721, LOC105039912, LOC105039361, LOC105058808, LOC105034935, LOC105052444, LOC105049520, LOC105060799, LOC105036747, LOC105054046, LOC105043955, LOC105049182, LOC105033790, LOC105038068, LOC105039975, LOC105059727, LOC105052750,
LOC105039717, LOC105044500, LOC105040875, LOC105049420, LOC105049461, LOC105039762, LOC105037860, LOC105034634, LOC105056498, LOC105052780, LOC105050497, LOC105045127, LOC105061528, LOC105031950, LOC105053010, LOC105057280, LOC105041279, LOC105038418, LOC105040659, LOC105049247, LOC105052144, LOC105056350
